Tetrahydrofolate interconversion in Sulfurihydrogenibium yellowstonense SS-5

Class: One-carbon metabolism. Proteins placed by automatic annotation (unreviewed entries).

Member: glycine hydroxymethyltransferase (EC 2.1.2.1). Genes: glyA (SULYE_1013, C4FKB3)
  (6R)-5,10-methylene-5,6,7,8-tetrahydrofolate + glycine + H2O = (6S)-5,6,7,8-tetrahydrofolate + L-serine [RHEA:15481]
Member: methylenetetrahydrofolate reductase (NADH) (EC 1.5.1.54); methylenetetrahydrofolate reductase [NAD(P)H] (EC 1.5.1.20). Genes: metF (SULYE_1137, C4FKN7)
  (6S)-5-methyl-5,6,7,8-tetrahydrofolate + NAD(+) = (6R)-5,10-methylene-5,6,7,8-tetrahydrofolate + NADH + H(+) [RHEA:19821]
Member: methenyltetrahydrofolate cyclohydrolase (EC 3.5.4.9); methylenetetrahydrofolate dehydrogenase (NADP(+)) (EC 1.5.1.5). Genes: folD (SULYE_1599, C4FLZ5)
  (6R)-5,10-methenyltetrahydrofolate + H2O = (6R)-10-formyltetrahydrofolate + H(+) [RHEA:23700]
  (6R)-5,10-methylene-5,6,7,8-tetrahydrofolate + NADP(+) = (6R)-5,10-methenyltetrahydrofolate + NADPH [RHEA:22812]
